D-alanine biosynthesis in Burkholderia singularis

Class: Amino-acid biosynthesis. Proteins placed by automatic annotation (unreviewed entries).

Sub-pathway: D-alanine from L-alanine
Step 1 of 1: alanine racemase (EC 5.1.1.1). Genes: WS67_12765 (A0A103E2U1), WS67_07230 (A0A103E537)
  L-alanine = D-alanine [RHEA:20249]
